Glyoxylate cycle in Winslowiella iniecta

Class: Carbohydrate metabolism. Proteins placed by automatic annotation (unreviewed entries).

Sub-pathway: (S)-malate from isocitrate
Step 2 of 2: malate synthase (EC 2.3.3.9). Genes: NG42_18585 (A0A0L7T473)
  glyoxylate + acetyl-CoA + H2O = (S)-malate + CoA + H(+) [RHEA:18181]
